Organism: Thermoanaerobacterium thermosaccharolyticum M0795, genome GCF_000328545.1 (Clostridia); 2 of 18 orthologous groups of one pathway present.

- VirB4, Type IV secretion system ATPase VirB4 (COG3451): THETHE_RS13895 (WP_231293873.1, 646 aa)
- VirD4, Type IV secretion/DNA transfer system ATPase VirD4/TraG/TraD (COG3505): THETHE_RS13840 (WP_014759643.1, 902 aa)
Not found in this genome: VirB1 (COG6031), VirB2 (COG3838), VirB3 (COG3702), VirB5 (COG6032), VirB6 (COG3704), VirB7 (COG6033), VirB8 (COG3736), VirB9 (COG3504), VirB10 (COG2948), VirB11 (COG0630), VirD2 (COG3843), VirJ (COG3946), TraF (COG4959), TrbD (COG5268), TrbF (COG3701), TrbL (COG3846)

Pathway or system: Type IV secretion system.
